# beta-Lactam resistance - Streptococcus pantholopis
KEGG pathway spat01501
Organism: Streptococcus pantholopis (Prokaryotes > Bacteria > Bacilli > Streptococcus)
Projected from a reference pathway through KEGG orthologs, so not all of it need apply to this organism.
Class: Human Diseases > Drug resistance: antimicrobial

Interactions and regulation (reference wiring, genes placed by orthology):
- A0O21_09710 [ampC] inhibits beta-Lactam antibiotics.
- beta-Lactam antibiotics inhibits A0O21_07285 [mrcA], A0O21_10320 [pbp1b], A0O21_06570 [pbp2B], A0O21_01535 [pbp2X] and A0O21_00740 [abcA]/A0O21_08915 [abcA].
- beta-Lactam antibiotics indirectly activates A0O21_07620 [oppA] group (A0O21_07620 [oppA], A0O21_07615 [oppB], A0O21_07610 [oppC], A0O21_07605 [oppD], A0O21_07600 [oppF]).
- beta-Lactam antibiotics activates A0O21_07765 [blaR1].
- A0O21_07765 [blaR1] inhibits A0O21_07770 [blaI].
- A0O21_07620 [oppA] group indirectly activates A0O21_08795 [nagZ].
- A0O21_08795 [nagZ] indirectly inhibits A0O21_07770 [blaI].

Genes:
- A0O21_08795: beta-hexosaminidase [K01207; EC 3.2.1.52]
- A0O21_09710: serine hydrolase [K01467; EC 3.5.2.6]
- A0O21_07620: ABC transporter substrate-binding protein [K15580]
- A0O21_07615: peptide ABC transporter permease [K15581]
- A0O21_07610: peptide ABC transporter permease [K15582]
- A0O21_07605: peptide ABC transporter ATP-binding protein [K15583]
- A0O21_07600: peptide ABC transporter substrate-binding protein [K10823]
- A0O21_07765: hypothetical protein [K02172]
- A0O21_07770: transcriptional regulator [K02171]
- A0O21_00740: ABC transporter ATP-binding protein [K18104; EC 7.6.2.2]
- A0O21_08915: hypothetical protein [K18104; EC 7.6.2.2]
- A0O21_07285: penicillin-binding protein [K05366; EC 2.4.99.28, 3.4.16.4]
- A0O21_10320: transglycosylase [K03693]
- A0O21_06570: penicillin-binding protein [K00687]
- A0O21_01535: penicillin-binding protein [K12556]
